A KEGG organism pathway
Organism: Martelella mediterranea (Prokaryotes > Bacteria > Alphaproteobacteria > Martelella)
Genes are placed on KEGG's reference pathway by orthology. The organism may not use every step.

Reaction sequence 1 (genes listed for only part of it):
(1) Pyruvate => (R)-2-Methylmalate. Reaction R07399. No gene is listed for this step.
(2) (R)-2-Methylmalate <=> 2-Methylmaleate. (R)-2-Methylmalate <=> 2-Methylmaleate + H2O (R03896, EC 4.2.1.35). Catalysed by 3-isopropylmalate/(R)-2-methylmalate dehydratase large subunit: leuC (Mame_04214); 3-isopropylmalate/(R)-2-methylmalate dehydratase small subunit: leuD (Mame_02081).
(3) 2-Methylmaleate <=> D-erythro-3-Methylmalate. 2-Methylmaleate + H2O <=> D-erythro-3-Methylmalate (R03898, EC 4.2.1.35). Catalysed by 3-isopropylmalate/(R)-2-methylmalate dehydratase large subunit: leuC; 3-isopropylmalate/(R)-2-methylmalate dehydratase small subunit: leuD.
(4) D-erythro-3-Methylmalate <=> 2-Oxobutanoate. 2-Oxobutanoate + CO2 + NADH + H+ <=> D-erythro-3-Methylmalate + NAD+ (R00994, EC 1.1.1.85). Catalysed by 3-isopropylmalate dehydrogenase: leuB (Mame_02239).

Further reactions:
* Pyruvate => Parapyruvate. Parapyruvate <=> 2 Pyruvate (R00008, EC 4.1.3.17). Catalysed by 4-hydroxy-4-methyl-2-oxoglutarate aldolase: Mame_01728.
* Pyruvate => (S)-2-Acetolactate. (S)-2-Acetolactate + CO2 <=> 2 Pyruvate (R00226, EC 2.2.1.6). Catalysed by acetolactate synthase I/II/III large subunit: ilvX (Mame_01704), ilvI (Mame_02726), pox5 (Mame_04641), ilvG (Mame_05256); acetolactate synthase I/III small subunit: ilvH (Mame_02727).
* Itaconate <=> Itaconyl-CoA. ATP + Itaconate + CoA <=> ADP + Orthophosphate + Itaconyl-CoA (R02404, EC 6.2.1.5). Catalysed by succinyl-CoA synthetase alpha subunit: sucD_1 (Mame_02093); succinyl-CoA synthetase beta subunit: sucC (Mame_02092).

Name of this pathway: C5-Branched dibasic acid metabolism - Martelella mediterranea
KEGG pathway mmed00660
Class: Metabolism > Carbohydrate metabolism
